Photosynthesis > calvin cycle > ribulose-1,5-bisphosphat carboxylase/oxygenase (RuBisCo) activity > RuBisCo assembly > auxiliary co-chaperone (CPN10)
Tarenaya hassleriana, MapMan bin assignment (PLAZA 5.0)

Identifier: 1.2.1.2.3
Parent bin: Photosynthesis > calvin cycle > ribulose-1,5-bisphosphat carboxylase/oxygenase (RuBisCo) activity > RuBisCo assembly

Genes assigned to this bin (1):
- THA.LOC104827584
